Pathway: Two-component system - Pleionea litopenaei
KEGG pathway plei02020
Organism: Pleionea litopenaei (Prokaryotes > Bacteria > other Gammaproteobacteria > Pleionea)
Derived from the reference map by orthology, which does not show that the pathway is active here.
Class: Environmental Information Processing > Signal transduction

Two-component signal transduction systems enable bacteria to sense, respond, and adapt to changes in their environment or in their intracellular state. Each two-component system consists of a sensor protein-histidine kinase (HK) and a response regulator (RR). In the prototypical two-component pathway, the sensor HK phosphorylates its own conserved His residue in response to a signal(s) in the environment. Subsequently, the phosphoryl group of HK is transferred onto a specific Asp residue on the RR. The activated RR can then effect changes in cellular physiology, often by regulating gene expression. Two-component pathways thus often enable cells to sense and respond to stimuli by inducing changes in transcription.

## Interactions and regulation (reference wiring, genes placed by orthology)
* Key: -> activation, -| inhibition, => induced expression, =| repressed expression, --- binding, -+- dissociation, ..> indirect effect, -/- lost interaction, ... state change.
* Orthophosphate is linked to phoR (relation type not given)
* phoR -> phoB/Q9312_17745 [phoB] (phosphorylation)
* phoB/Q9312_17745 [phoB] => Q9312_14485 [ALP]
* Magnesium cation is linked to Q9312_03350 [phoQ] (relation type not given)
* Q9312_03350 [phoQ] -> Q9312_03355 [phoP] (phosphorylation)
* Polymyxin B is linked to Q9312_03350 [phoQ] (relation type not given)
* Potassium cation is linked to envZ (relation type not given)
* envZ -> ompR (phosphorylation)
* Q9312_15445 [cpxR] => Q9312_06660 [degP]/Q9312_09290 [degP]/Q9312_18110 [degP]
* csrA => Q9312_06425 [barA]
* Q9312_06425 [barA] -> uvrY (phosphorylation)
* Q9312_13815 [desK] -> Q9312_13810 [desR] (phosphorylation)
* glnD -> Q9312_05525 [glnB]
* Q9312_05525 [glnB] -> glnL
* glnL -> ntrC (phosphorylation)
* ntrC => glnA
* Nitrogen is linked to glnL (relation type not given)
* Q9312_05535 [pilS] -> the complex of Q9312_05540 [pilR] + Q9312_18060 [rpoN] (phosphorylation)
* the complex of Q9312_05540 [pilR] + Q9312_18060 [rpoN] => Q9312_07020 [pilA]/Q9312_07355 [pilA]
* the complex of Q9312_11700 [pilJ] + Q9312_11690 [chpA] + Q9312_11705 [pilI] -> pilG; pilH (phosphorylation)
* the complex of Q9312_01795 [cheA]/Q9312_01920 [cheA] + Q9312_08635 [aer] group (Q9312_08635 [aer], Q9312_01810 [mcp], Q9312_05825 [mcp], Q9312_07295 [mcp], Q9312_07705 [mcp], Q9312_09550 [mcp], Q9312_10485 [mcp], Q9312_10505 [mcp], Q9312_10785 [mcp], Q9312_12075 [mcp], Q9312_12110 [mcp]) + Q9312_01800 [cheW] group (Q9312_01800 [cheW], Q9312_01805 [cheW], Q9312_01945 [cheW], Q9312_01950 [cheW], Q9312_16850 [cheW]) -> cheY group (cheY, Q9312_01790 [cheY], Q9312_02315 [cheY], Q9312_04705 [cheY], Q9312_07285 [cheY], Q9312_13510 [cheY]); Q9312_01825 [cheB]/Q9312_01925 [cheB]; Q9312_01635 [cheV] (phosphorylation)
* Q9312_01825 [cheB]/Q9312_01925 [cheB] -| Q9312_08635 [aer] group (demethylation)
* Q9312_01640 [cheR]/Q9312_01815 [cheR] -> Q9312_08635 [aer] group (methylation)
* Q9312_11695 [pilK] -> Q9312_11700 [pilJ] (methylation)
* Q9312_13000 [algZ] -> Q9312_12995 [algR] (phosphorylation)
* Q9312_01740 [flrA] => Q9312_01745 [flrB]
* Q9312_01745 [flrB] -> Q9312_01750 [flrC] (phosphorylation)
* Q9312_18060 [rpoN] => Q9312_01745 [flrB]
* Q9312_08620 [regB] -> Q9312_08625 [regA] (phosphorylation)
* Q9312_08625 [regA] => petA; Q9312_07195 [CYTB]; Q9312_07190 [CYC1]; ccoN; ccoO; Q9312_18250 [ccoQ]; ccoP; Q9312_07605 [cydA]; cydB; cydX
* Q9312_05250 [two-component system, sensor histidine kinase] -> Q9312_01840 [hptB] (phosphorylation)
* Q9312_01840 [hptB] -> Q9312_01835 [hsbR] (phosphorylation)
* Q9312_01835 [hsbR] -| Q9312_01830 [hsbA] (phosphorylation)
* Q9312_01830 [hsbA] -| flgM
* flgM -| Q9312_01905 [fliA]

## Genes
* phoR (Q9312_08255): phosphate regulon sensor histidine kinase PhoR [K07636; EC 2.7.13.3]
* phoB (Q9312_08260): phosphate regulon transcriptional regulator PhoB [K07657]
* Q9312_17745: response regulator transcription factor [K07657]
* Q9312_14485: alkaline phosphatase [K01077; EC 3.1.3.1]
* Q9312_06815: alkaline phosphatase [K01113; EC 3.1.3.1]
* family: protein [K01113; EC 3.1.3.1]
* [EC:3.1.3.1]
* Q9312_01115: substrate-binding domain-containing protein [K02040]
* Q9312_08250: phosphate ABC transporter substrate-binding protein PstS family protein [K02040]
* Q9312_03350: ATP-binding protein [K07637; EC 2.7.13.3]
* Q9312_03355: response regulator transcription factor [K07660]
* envZ (Q9312_13435): two-component system sensor histidine kinase EnvZ [K07638; EC 2.7.13.3]
* ompR (Q9312_13440): two-component system response regulator OmpR [K07659]
* Q9312_15445: response regulator transcription factor [K07662]
* Q9312_06660: Do family serine endopeptidase [K04771; EC 3.4.21.107]
* Q9312_09290: trypsin-like peptidase domain-containing protein [K04771; EC 3.4.21.107]
* Q9312_18110: Do family serine endopeptidase [K04771; EC 3.4.21.107]
* Q9312_16020: TolC family protein [K07796]
* Q9312_16025: efflux RND transporter periplasmic adaptor subunit [K07798]
* Q9312_16030: efflux RND transporter permease subunit [K07787]
* msrP (Q9312_05480): protein-methionine-sulfoxide reductase catalytic subunit MsrP [K07147; EC 1.8.-.-]
* Q9312_05475: protein-methionine-sulfoxide reductase heme-binding subunit MsrQ [K17247]
* Q9312_01725: flagellin [K02406]
* Q9312_01730: flagellin [K02406]
* Q9312_01905: RNA polymerase sigma factor FliA [K02405]
* Q9312_01930: flagellar motor protein [K02556]
* motA (Q9312_08815): flagellar motor stator protein MotA [K02556]
* Q9312_11120: MotA/TolQ/ExbB proton channel family protein [K02556]
* pomA (Q9312_15780): flagellar motor protein PomA [K02556]
* Q9312_13960: COX15/CtaA family protein [K02259; EC 1.17.99.9]
* dnaA (Q9312_12475): chromosomal replication initiator protein DnaA [K02313]
* Q9312_08200: aldolase/citrate lyase family protein [K01644; EC 4.1.3.34]
* Q9312_08205: aldolase/citrate lyase family protein [K01644; EC 4.1.3.34]
* Q9312_16815: NAD-dependent malic enzyme [K00027; EC 1.1.1.38]
* Q9312_13000: histidine kinase [K08082; EC 2.7.13.3]
* Q9312_12995: LytTR family DNA-binding domain-containing protein [K08083]
* Q9312_06445: ATP-binding cassette domain-containing protein [K09697; EC 7.2.2.4]
* Q9312_06440: ABC transporter permease [K09696]
* Q9312_06425: ATP-binding protein [K07678; EC 2.7.13.3]
* uvrY (Q9312_03970): UvrY/SirA/GacA family response regulator transcription factor [K07689]
* csrA (Q9312_03395): carbon storage regulator CsrA [K03563]
* Q9312_13815: sensor histidine kinase [K07778; EC 2.7.13.3]
* Q9312_13810: response regulator transcription factor [K07693]
* Q9312_18715: pilus assembly protein [K02651]
* Q9312_18745: hypothetical protein [K02651]
* cpaB (Q9312_18750): Flp pilus assembly protein CpaB [K02279]
* Q9312_18755: pilus assembly protein N-terminal domain-containing protein [K02280]
* Q9312_18760: ATPase, T2SS/T4P/T4SS family [K02283; EC 7.4.2.8]
* Q9312_18765: type II secretion system F family protein [K12510]
* Q9312_18770: type II secretion system F family protein [K12511]
* glnD (Q9312_17210): [protein-PII] uridylyltransferase [K00990; EC 2.7.7.59]
* Q9312_05525: P-II family nitrogen regulator [K04751]
* glnL (Q9312_13600): nitrogen regulation protein NR(II) [K07708; EC 2.7.13.3]
* ntrC (Q9312_13595): nitrogen regulation protein NR(I) [K07712]
* glnA (Q9312_13605): glutamate--ammonia ligase [K01915; EC 6.3.1.2]
* Q9312_04925: acetyl-CoA C-acyltransferase [K00626; EC 2.3.1.9]
* Q9312_05535: ATP-binding protein [K02668; EC 2.7.13.3]
* Q9312_05540: sigma-54 dependent transcriptional regulator [K02667]
* Q9312_18060: RNA polymerase factor sigma-54 [K03092]
* Q9312_07020: pilin [K02650]
* Q9312_07355: pilin [K02650]
* Q9312_01640: protein-glutamate O-methyltransferase CheR [K00575; EC 2.1.1.80]
* Q9312_01815: protein-glutamate O-methyltransferase CheR [K00575; EC 2.1.1.80]
* Q9312_01810: methyl-accepting chemotaxis protein [K03406]
* Q9312_05825: methyl-accepting chemotaxis protein [K03406]
* Q9312_07295: methyl-accepting chemotaxis protein [K03406]
* Q9312_07705: methyl-accepting chemotaxis protein [K03406]
* Q9312_09550: methyl-accepting chemotaxis protein [K03406]
* Q9312_10485: methyl-accepting chemotaxis protein [K03406]
* Q9312_10505: methyl-accepting chemotaxis protein [K03406]
* Q9312_10785: methyl-accepting chemotaxis protein [K03406]
* Q9312_12075: methyl-accepting chemotaxis protein [K03406]
* Q9312_12110: methyl-accepting chemotaxis protein [K03406]
* Q9312_08635: PAS domain-containing methyl-accepting chemotaxis protein [K03776]
* Q9312_01800: chemotaxis protein CheW [K03408]
* Q9312_01805: chemotaxis protein CheW [K03408]
* Q9312_01945: chemotaxis protein CheW [K03408]
* Q9312_01950: chemotaxis protein CheW [K03408]
* Q9312_16850: chemotaxis protein CheW [K03408]
* Q9312_01795: chemotaxis protein CheA [K03407; EC 2.7.13.3]
* Q9312_01920: chemotaxis protein CheA [K03407; EC 2.7.13.3]
* Q9312_01790: response regulator [K03413]
* cheY (Q9312_01910): chemotaxis response regulator CheY [K03413]
* Q9312_02315: response regulator [K03413]
* Q9312_04705: chemotaxis response regulator CheY [K03413]
* Q9312_07285: response regulator [K03413]
* Q9312_13510: response regulator [K03413]
* Q9312_01825: chemotaxis response regulator protein-glutamate methylesterase [K03412; EC 3.1.1.61, 3.5.1.44]
* Q9312_01925: chemotaxis response regulator protein-glutamate methylesterase [K03412; EC 3.1.1.61, 3.5.1.44]
* Q9312_01635: chemotaxis protein CheV [K03415]
* Q9312_11695: protein-glutamate O-methyltransferase CheR [K02661]
* Q9312_11700: methyl-accepting chemotaxis protein [K02660]
* Q9312_11705: chemotaxis protein CheW [K02659]
* Q9312_11690: Hpt domain-containing protein [K06596]
* pilG (Q9312_11715): twitching motility response regulator PilG [K02657]
* pilH (Q9312_11710): twitching motility response regulator PilH [K02658]
* Q9312_11680: chemotaxis protein CheW [K06598]
* dctP (Q9312_13080): TRAP transporter substrate-binding protein DctP [K11688]
* Q9312_13090: TRAP transporter small permease subunit [K11689]
* Q9312_13085: TRAP transporter large permease subunit [K11690]
* Q9312_01740: sigma-54 dependent transcriptional regulator [K10941]
* Q9312_01745: ATP-binding protein [K10942; EC 2.7.13.3]
* Q9312_01750: sigma-54 dependent transcriptional regulator [K10943]
* crp (Q9312_11495): cAMP-activated global transcriptional regulator CRP [K10914]
* Q9312_11950: Crp/Fnr family transcriptional regulator [K10914]
* glsB (Q9312_15760): glutaminase [K01425; EC 3.5.1.2]
* Q9312_08620: hypothetical protein [K15011; EC 2.7.13.3]
* Q9312_08625: response regulator [K15012]
* petA (Q9312_07200): ubiquinol-cytochrome c reductase iron-sulfur subunit [K00411; EC 7.1.1.8]
* Q9312_07195: cytochrome b N-terminal domain-containing protein [K00412]
* Q9312_07190: cytochrome c1 [K00413]
* ccoN (Q9312_18260): cytochrome-c oxidase, cbb3-type subunit I [K00404; EC 7.1.1.9]
* ccoO (Q9312_18255): cytochrome-c oxidase, cbb3-type subunit II [K00405]
* Q9312_18250: cbb3-type cytochrome c oxidase subunit 3 [K00407]
* ccoP (Q9312_18245): cytochrome-c oxidase, cbb3-type subunit III [K00406]
* Q9312_07605: cytochrome ubiquinol oxidase subunit I [K00425; EC 7.1.1.7]
* cydB (Q9312_07600): cytochrome d ubiquinol oxidase subunit II [K00426; EC 7.1.1.7]
* cydB (Q9312_08475): cytochrome d ubiquinol oxidase subunit II [K00426; EC 7.1.1.7]
* cydX (Q9312_08480): cytochrome bd-I oxidase subunit CydX [K00424; EC 7.1.1.7]
* Q9312_09035: TolC family outer membrane protein [K12340]
* Q9312_13365: polysaccharide biosynthesis/export family protein [K01991]
* Q9312_03775: low molecular weight protein-tyrosine-phosphatase [K25307; EC 3.1.3.48]
* Q9312_05250: response regulator [K20974; EC 2.7.13.3]
* Q9312_01840: Hpt domain-containing protein [K20976]
* Q9312_01835: fused response regulator/phosphatase [K20977]
* Q9312_01830: STAS domain-containing protein [K20978]
* flgM (Q9312_01625): flagellar biosynthesis anti-sigma factor FlgM [K02398]

## Compounds on the reference map, across all species
Oxygen; Orthophosphate; Pyruvate; L-Glutamate; D-Glucose; Manganese; Oxaloacetate; Zinc cation; Succinate; L-Aspartate; L-Glutamine; Copper; Nitrite; D-Glucose 6-phosphate; Fumarate; (S)-Malate; Citrate; Acetoacetate; CO; Potassium cation; Nitrate; Hydrogen; Nickel; Magnesium cation; Ubiquinone; Nitric oxide; L-Noradrenaline; Nitrogen; L-Adrenaline; Menaquinone; L-Fucose; Trimethylamine N-oxide; Bacitracin; Tetrathionate; (3R)-3-Hydroxydodecanoyl-[acyl-carrier protein]; 2-Demethylmenaquinone; Fe-enterobactin; Vancomycin; Lead; Polymyxin B; N-(3-(S)-Hydroxybutyryl)homoserine lactone; 3-Hydroxy-palmitic acid methyl ester; Ramoplanin A2; Colistin sulfate; Fe3+; AI-2; 3',5'-Cyclic diGMP; CAI-1; 12-Methyltetradecanoic acid; cis-11-Methyl-2-dodecenoic acid; AIP-1; CSP; AIP-2; AIP-3; AIP-4; AgrD1 peptide

## Related pathways
* Oxidative phosphorylation; Peptidoglycan biosynthesis; Nitrogen metabolism; Bacterial chemotaxis; Flagellar assembly; Bacterial secretion system
